Organism: Solanum tuberosum
Source: MapMan bin assignment (Mercator4 v7, UniTato)

Genes assigned to this bin (2):
- Soltu.DM.11G011300
- Soltu.DM.06G017340

MapMan bin: 9 > 4 > 3
Identifier: 9.4.3
Parent bin: Redox homeostasis > ascorbate-based redox regulation
